L-tryptophan degradation via kynurenine pathway in Pseudonocardia endophytica

Class: Amino-acid degradation. Proteins placed by automatic annotation (unreviewed entries).

Sub-pathway: L-kynurenine from L-tryptophan
Step 1 of 2: tryptophan 2,3-dioxygenase (EC 1.13.11.11). Genes: kynA (EV378_3755, A0A4R1I1S3)
  L-tryptophan + O2 = N-formyl-L-kynurenine [RHEA:24536]
